A KEGG organism pathway
Organism: Vibrio anguillarum NB10 (Prokaryotes > Bacteria > other Gammaproteobacteria > Vibrio)
Derived from the reference map by orthology, which does not show that the pathway is active here.

Reactions:
  5-Oxopentanoate <=> Glutarate. 5-Oxopentanoate + NAD+ + H2O <=> Glutarate + NADH + H+ (R02401, EC 1.2.1.20). Catalysed by succinate-semialdehyde dehydrogenase / glutarate-semialdehyde dehydrogenase: gabD (VANGNB10_cI1578c).
  Crotonoyl-CoA => (S)-3-Hydroxybutanoyl-CoA. (S)-3-Hydroxybutanoyl-CoA <=> Crotonoyl-CoA + H2O (R03026, EC 4.2.1.17). Catalysed by 3-hydroxyacyl-CoA dehydrogenase / enoyl-CoA hydratase / 3-hydroxybutyryl-CoA epimerase: fadJ (VANGNB10_cI0923); 3-hydroxyacyl-CoA dehydrogenase / enoyl-CoA hydratase / 3-hydroxybutyryl-CoA epimerase / enoyl-CoA isomerase: fadB (VANGNB10_cI2694).
  (S)-3-Hydroxybutanoyl-CoA <=> Acetoacetyl-CoA. (S)-3-Hydroxybutanoyl-CoA + NAD+ <=> Acetoacetyl-CoA + NADH + H+ (R01975, EC 1.1.1.35). Catalysed by 3-hydroxyacyl-CoA dehydrogenase / enoyl-CoA hydratase / 3-hydroxybutyryl-CoA epimerase: fadJ; 3-hydroxyacyl-CoA dehydrogenase / enoyl-CoA hydratase / 3-hydroxybutyryl-CoA epimerase / enoyl-CoA isomerase: fadB.
  L-Lysine <=> D-Lysine (R00460, EC 5.1.1.10). Catalysed by amino-acid racemase: alr2? (VANGNB10_cI1384).
  (R)-2-Hydroxyglutarate <=> 2-Oxoglutarate (R13036, EC 1.1.-.-). Catalysed by (R)-2-hydroxyglutarate dehydrogenase: VANGNB10_cI1568c.
  [Dihydrolipoyllysine-residue succinyltransferase] S-glutaryldihydrolipoyllysine => Glutaryl-CoA. Glutaryl-CoA + Enzyme N6-(dihydrolipoyl)lysine <=> CoA + [Dihydrolipoyllysine-residue succinyltransferase] S-glutaryldihydrolipoyllysine (R02571, EC 2.3.1.61). Catalysed by 2-oxoglutarate dehydrogenase E2 component (dihydrolipoamide succinyltransferase): sucB (VANGNB10_cI1896c).
  Enzyme N6-(dihydrolipoyl)lysine => Enzyme N6-(lipoyl)lysine. Enzyme N6-(dihydrolipoyl)lysine + NAD+ <=> Enzyme N6-(lipoyl)lysine + NADH + H+ (R07618, EC 1.8.1.4). Catalysed by dihydrolipoyl dehydrogenase: VANGNB10_cI2392, lpdA (VANGNB10_cI0483).

Name of this pathway: Lysine degradation - Vibrio anguillarum NB10
KEGG pathway vau00310
Class: Metabolism > Amino acid metabolism
